Pathway: Pentose and glucuronate interconversions - Desulfurococcus mucosus
KEGG pathway dmu00040
Organism: Desulfurococcus mucosus (Prokaryotes > Archaea > Thermoproteota > Desulfurococcus)
Projected from a reference pathway through KEGG orthologs, so not all of it need apply to this organism.
Only part of this genome's gene assignments is listed here.
Class: Metabolism > Carbohydrate metabolism

[Reactions]
  D-Ribulose 1-phosphate <=> Glycerone phosphate + Glycolaldehyde (R12696, EC 4.1.2.17). Catalysed by L-fuculose-phosphate aldolase: Desmu_0624.
